# Protein translocation > nucleus > nuclear pore complex (NPC) > central subcomplex

Organism: Glycine max
Source: MapMan bin assignment (MapMan store resource 533)

Protein translocation > nucleus > nuclear pore complex (NPC) > central subcomplex > nucleoporin (NUP98) (3):
- glyma.10g172000
- LOC100786534 (nuclear pore complex protein NUP98A)
- LOC100789177 (nuclear pore complex protein NUP98A)

Protein translocation > nucleus > nuclear pore complex (NPC) > central subcomplex > nucleoporin (NUP62) (2):
glyma.u016500, LOC100803385

Protein translocation > nucleus > nuclear pore complex (NPC) > central subcomplex > nucleoporin (NUP58) (2):
- LOC100776992 (nuclear pore complex protein NUP58)
- LOC100805204 (nuclear pore complex protein NUP58)

Protein translocation > nucleus > nuclear pore complex (NPC) > central subcomplex > nucleoporin (NUP54) (2):
LOC100791608, LOC100797030

Protein translocation > nucleus > nuclear pore complex (NPC) > central subcomplex > nucleoporin (NUP35) (2):
LOC100803145, LOC100783752

Identifier: 23.5.1.6
Parent bin: Protein translocation > nucleus > nuclear pore complex (NPC)
Child terms with annotated genes: Protein translocation > nucleus > nuclear pore complex (NPC) > central subcomplex > nucleoporin (NUP98) (3); Protein translocation > nucleus > nuclear pore complex (NPC) > central subcomplex > nucleoporin (NUP62) (2); Protein translocation > nucleus > nuclear pore complex (NPC) > central subcomplex > nucleoporin (NUP58) (2); Protein translocation > nucleus > nuclear pore complex (NPC) > central subcomplex > nucleoporin (NUP54) (2); Protein translocation > nucleus > nuclear pore complex (NPC) > central subcomplex > nucleoporin (NUP35) (2)
